CDP-diacylglycerol biosynthesis in Eimeria tenella

Class: Phospholipid metabolism. Proteins placed by automatic annotation (unreviewed entries).

Sub-pathway: CDP-diacylglycerol from sn-glycerol 3-phosphate
Step 3 of 3: phosphatidate cytidylyltransferase (EC 2.7.7.41). Genes: ETH_00036455 (U6KUJ4), ETH_00010275 (U6L621)
  a 1,2-diacyl-sn-glycero-3-phosphate + CTP + H(+) = a CDP-1,2-diacyl-sn-glycerol + diphosphate [RHEA:16229]

Not placed at a step:
Other members. Genes: ETH_00029520 (U6KM15)
